Organism: Brevundimonas mediterranea. Proteins placed by automatic annotation (unreviewed entries).

Sub-pathway: L-glutamate 5-semialdehyde from L-glutamate
Step 1 of 2: glutamate 5-kinase (EC 2.7.2.11). Genes: proB (BREV_BREV_02273, A0A7Z8Y5I1)
  L-glutamate + ATP = L-glutamyl 5-phosphate + ADP [RHEA:14877]
Step 2 of 2: glutamate-5-semialdehyde dehydrogenase (EC 1.2.1.41). Genes: proA (BREV_BREV_02274, A0A7Z8Y4J3)
  L-glutamate 5-semialdehyde + phosphate + NADP(+) = L-glutamyl 5-phosphate + NADPH + H(+) [RHEA:19541]

Sub-pathway: L-proline from L-glutamate 5-semialdehyde
Step 1 of 1: pyrroline-5-carboxylate reductase (EC 1.5.1.2). Genes: proC (BREV_BREV_01057, A0A7Z8Y1P4)
  L-proline + NAD(+) = (S)-1-pyrroline-5-carboxylate + NADH + 2 H(+) [RHEA:14105]
  L-proline + NADP(+) = (S)-1-pyrroline-5-carboxylate + NADPH + 2 H(+) [RHEA:14109]

Pathway: L-proline biosynthesis (amino-acid biosynthesis) in Brevundimonas mediterranea.
